Selenocysteinyl-tRNA(Sec) biosynthesis in Neobacillus massiliamazoniensis

Class: Aminoacyl-tRNA biosynthesis. Proteins placed by automatic annotation (unreviewed entries).

Sub-pathway: L-seryl-tRNA(Sec) from L-serine and tRNA(Sec)
Step 1 of 1: serine--tRNA ligase (EC 6.1.1.11). Genes: serS (BN000_05418, A0A0U1P4Q8)
  tRNA(Sec) + L-serine + ATP = L-seryl-tRNA(Sec) + AMP + diphosphate + H(+) [RHEA:42580]
  tRNA(Ser) + L-serine + ATP = L-seryl-tRNA(Ser) + AMP + diphosphate + H(+) [RHEA:12292]

Sub-pathway: selenocysteinyl-tRNA(Sec) from L-seryl-tRNA(Sec) (bacterial route)
Step 1 of 1: L-seryl-tRNA(Sec) selenium transferase (EC 2.9.1.1). Genes: selA (BN000_03268, A0A0U1NZ80)
  L-seryl-tRNA(Sec) + selenophosphate + H(+) = L-selenocysteinyl-tRNA(Sec) + phosphate [RHEA:22728]
